Transport, periplasmatic in Succinatimonas hippei YIT 12066
Subsystem of AGORA2 Succinatimonas hippei YIT 12066, a genome-scale metabolic model of Succinatimonas hippei YIT 12066, version 2.01. It holds 226 reactions.

reaction | equation | compartment | EC | gene rule | PMID
2-Hydroxyphenylacetate diffusion extracellular to periplasm | 2-Hydroxyphenylacetate [extracellular space] <-> 2-Hydroxyphenylacetate [periplasm] | several | - | - | -
2-Hydroxyphenylacetate transport in via proton symport reversible, periplasmatic | 2-Hydroxyphenylacetate [periplasm] + proton [periplasm] <-> 2-Hydroxyphenylacetate [cytosol] + proton [cytosol] | several | - | - | -
7-Aminoclonazepam diffusion extracellular to periplasm | 7-Aminoclonazepam [extracellular space] <-> 7-Aminoclonazepam [periplasm] | several | - | - | -
7-Aminoclonazepam transport, reversible, hypothetical reaction, periplasmatic | 7-Aminoclonazepam [periplasm] <-> 7-Aminoclonazepam [cytosol] | several | - | - | -
acetate diffusion extracellular to periplasm | Acetate [extracellular space] <-> Acetate [periplasm] | several | - | - | -
acetate transporter, periplasmatic | Acetate [periplasm] <-> Acetate [cytosol] | several | - | - | -
Adenosine diffusion extracellular to periplasm | Adenosine [extracellular space] <-> Adenosine [periplasm] | several | - | - | -
Adenosine Transport Cnt3, periplasmatic | Adenosine [periplasm] + proton [periplasm] <-> Adenosine [cytosol] + proton [cytosol] | several | - | - | -
L-alanyl-L-aspartate diffusion extracellular to periplasm | L-alanyl-L-aspartate [extracellular space] <-> L-alanyl-L-aspartate [periplasm] | several | - | - | -
L-alanyl-L-aspartate transport via ABC system, periplasmatic | L-alanyl-L-aspartate [periplasm] + ATP [cytosol] + Water [cytosol] -> ADP [cytosol] + L-alanyl-L-aspartate [cytosol] + proton [cytosol] + hydrogenphosphate [cytosol] | several | - | - | -
L-alanyl-L-glutamine diffusion extracellular to periplasm | L-alanyl-L-glutamine [extracellular space] <-> L-alanyl-L-glutamine [periplasm] | several | - | - | -
L-alanyl-L-glutamine transport via ABC system, periplasmatic | L-alanyl-L-glutamine [periplasm] + ATP [cytosol] + Water [cytosol] -> ADP [cytosol] + L-alanyl-L-glutamine [cytosol] + proton [cytosol] + hydrogenphosphate [cytosol] | several | - | - | -
L-alanyl-L-glutamate diffusion extracellular to periplasm | L-alanyl-L-glutamate [extracellular space] <-> L-alanyl-L-glutamate [periplasm] | several | - | - | -
L-alanyl-L-glutamate transport via ABC system, periplasmatic | L-alanyl-L-glutamate [periplasm] + ATP [cytosol] + Water [cytosol] -> ADP [cytosol] + L-alanyl-L-glutamate [cytosol] + proton [cytosol] + hydrogenphosphate [cytosol] | several | - | - | -
L-alanylglycine diffusion extracellular to periplasm | L-alanylglycine [extracellular space] <-> L-alanylglycine [periplasm] | several | - | - | -
L-alanylglycine transport via ABC system, periplasmatic | L-alanylglycine [periplasm] + ATP [cytosol] + Water [cytosol] -> ADP [cytosol] + L-alanylglycine [cytosol] + proton [cytosol] + hydrogenphosphate [cytosol] | several | - | - | -
L-alanyl-L-histidine diffusion extracellular to periplasm | L-alanyl-L-histidine [extracellular space] <-> L-alanyl-L-histidine [periplasm] | several | - | - | -
L-alanyl-L-histidine transport via ABC system, periplasmatic | L-alanyl-L-histidine [periplasm] + ATP [cytosol] + Water [cytosol] -> ADP [cytosol] + L-alanyl-L-histidine [cytosol] + proton [cytosol] + hydrogenphosphate [cytosol] | several | - | - | -
L-alanyl-L-leucine diffusion extracellular to periplasm | L-alanyl-L-leucine [extracellular space] <-> L-alanyl-L-leucine [periplasm] | several | - | - | -
L-alanyl-L-leucine transport via ABC system, periplasmatic | L-alanyl-L-leucine [periplasm] + ATP [cytosol] + Water [cytosol] -> ADP [cytosol] + L-alanyl-L-leucine [cytosol] + proton [cytosol] + hydrogenphosphate [cytosol] | several | - | - | -
L-alanyl-L-threonine diffusion extracellular to periplasm | L-alanyl-L-threonine [extracellular space] <-> L-alanyl-L-threonine [periplasm] | several | - | - | -
L-alanyl-L-threonine transport via ABC system, periplasmatic | L-alanyl-L-threonine [periplasm] + ATP [cytosol] + Water [cytosol] -> ADP [cytosol] + L-alanyl-L-threonine [cytosol] + proton [cytosol] + hydrogenphosphate [cytosol] | several | - | - | -
L-alanine diffusion extracellular to periplasm | L-alanine [extracellular space] <-> L-alanine [periplasm] | several | - | - | -
L-Alanine Reversible Transport via Proton Symport, periplasmatic | L-alanine [periplasm] + proton [periplasm] <-> L-alanine [cytosol] + proton [cytosol] | several | - | - | -
Allantoin diffusion extracellular to periplasm | Allantoin [extracellular space] <-> Allantoin [periplasm] | several | - | - | -
Allatoin transport in via proton symport, periplasmatic | Allantoin [periplasm] + proton [periplasm] <-> Allantoin [cytosol] + proton [cytosol] | several | - | - | -
7-Amino Nitrozepam diffusion extracellular to periplasm | 7-Amino Nitrozepam [extracellular space] <-> 7-Amino Nitrozepam [periplasm] | several | - | - | -
7-Amino Nitrozepam transport, reversible, hypothetical reaction, periplasmatic | 7-Amino Nitrozepam [periplasm] <-> 7-Amino Nitrozepam [cytosol] | several | - | - | -
L-arabinose diffusion extracellular to periplasm | L-arabinose [extracellular space] <-> L-arabinose [periplasm] | several | - | - | -
L-arabinose transport via ABC system, periplasmatic | L-arabinose [periplasm] + ATP [cytosol] + Water [cytosol] -> ADP [cytosol] + L-arabinose [cytosol] + proton [cytosol] + hydrogenphosphate [cytosol] | several | 3.6.3.17 | - | -
Arbutin diffusion extracellular to periplasm | Arbutin [extracellular space] <-> Arbutin [periplasm] | several | - | - | -
arbutin transport via PEP:Pyr PTS, periplasmatic | Arbutin [periplasm] + Phosphoenolpyruvate [cytosol] -> Arbutin 6-phosphate [cytosol] + Pyruvate [cytosol] | several | - | - | -
calcium(2+) diffusion extracellular to periplasm | calcium(2+) [extracellular space] <-> calcium(2+) [periplasm] | several | 3.6.3.8 | - | -
calcium transport via ABC system, periplasmatic | ATP [cytosol] + calcium(2+) [periplasm] + Water [cytosol] -> ADP [cytosol] + calcium(2+) [cytosol] + proton [cytosol] + hydrogenphosphate [cytosol] | several | 3.6.3, 3.6.3.8 | - | -
cadmium transport out via ABC system, periplasmatic | ATP [cytosol] + Cadmium [cytosol] + Water [cytosol] -> ADP [cytosol] + Cadmium [periplasm] + proton [cytosol] + hydrogenphosphate [cytosol] | several | - | - | -
Cadmium diffusion extracellular to periplasm | Cadmium [extracellular space] <-> Cadmium [periplasm] | several | - | - | -
L-cysteinylglycine diffusion extracellular to periplasm | L-cysteinylglycine [extracellular space] <-> L-cysteinylglycine [periplasm] | several | - | - | -
L-cysteinylglycine transport via ABC system, periplasmatic | ATP [cytosol] + L-cysteinylglycine [periplasm] + Water [cytosol] -> ADP [cytosol] + L-cysteinylglycine [cytosol] + proton [cytosol] + hydrogenphosphate [cytosol] | several | - | - | -
Chloramphenicol diffusion extracellular to periplasm | Chloramphenicol [extracellular space] <-> Chloramphenicol [periplasm] | several | - | - | -
Chloramphenicol transport, reversible, hypothetical reaction, periplasmatic | Chloramphenicol [periplasm] <-> Chloramphenicol [cytosol] | several | - | - | -
Chloride diffusion extracellular to periplasm | Chloride [extracellular space] <-> Chloride [periplasm] | several | - | - | -
Major Facilitator(MFS) TCDB:2.A.1.14.6, periplasmatic | Chloride [periplasm] <-> Chloride [cytosol] | several | - | - | -
carbon dioxide diffusion extracellular to periplasm | Carbon dioxide [extracellular space] <-> Carbon dioxide [periplasm] | several | - | - | -
CO2 Transporter via Diffusion, periplasmatic | Carbon dioxide [periplasm] <-> Carbon dioxide [cytosol] | several | - | - | -
Co2+ diffusion extracellular to periplasm | Co2+ [extracellular space] <-> Co2+ [periplasm] | several | - | - | -
cobalt transport in/out via permease (no H+), periplasmatic | Co2+ [cytosol] <-> Co2+ [periplasm] | several | - | - | -
cytosine diffusion extracellular to periplasm | cytosine [extracellular space] <-> cytosine [periplasm] | several | - | - | -
cytosine transport inout via proton symporter, periplasmatic | cytosine [periplasm] + proton [periplasm] <-> cytosine [cytosol] + proton [cytosol] | several | - | - | -
Cu2+ diffusion extracellular to periplasm | Cu2+ [extracellular space] <-> Cu2+ [periplasm] | several | - | - | -
Copper transport via ABC system, periplasmatic | ATP [cytosol] + Cu2+ [periplasm] + Water [cytosol] -> ADP [cytosol] + Cu2+ [cytosol] + proton [cytosol] + hydrogenphosphate [cytosol] | several | - | - | -
Copper export via ATPase, periplasmatic | ATP [cytosol] + Cu2+ [cytosol] + Water [cytosol] -> ADP [cytosol] + Cu2+ [periplasm] + proton [cytosol] + hydrogenphosphate [cytosol] | several | - | - | -
Cytidine diffusion extracellular to periplasm | Cytidine [extracellular space] <-> Cytidine [periplasm] | several | - | - | -
Cytidine Transport in via Proton Symport, Reversible, periplasmatic | Cytidine [periplasm] + proton [periplasm] <-> Cytidine [cytosol] + proton [cytosol] | several | - | - | -
Clonazepam diffusion extracellular to periplasm | Clonazepam [extracellular space] <-> Clonazepam [periplasm] | several | - | - | -
Clonazepam transport, reversible, hypothetical reaction, periplasmatic | Clonazepam [periplasm] <-> Clonazepam [cytosol] | several | - | - | -
2-deoxyadenosine diffusion extracellular to periplasm | 2-deoxyadenosine [extracellular space] <-> 2-deoxyadenosine [periplasm] | several | - | - | -
deoxyadenosine transport in via proton symport reversible, periplasmatic | 2-deoxyadenosine [periplasm] + proton [periplasm] <-> 2-deoxyadenosine [cytosol] + proton [cytosol] | several | - | - | -
Deoxycytidine diffusion extracellular to periplasm | Deoxycytidine [extracellular space] <-> Deoxycytidine [periplasm] | several | - | - | -
deoxycytidine transport in via proton symport reversible, periplasmatic | Deoxycytidine [periplasm] + proton [periplasm] <-> Deoxycytidine [cytosol] + proton [cytosol] | several | - | - | -
laurate diffusion extracellular to periplasm | laurate [extracellular space] <-> laurate [periplasm] | several | - | - | -
Fatty acid (dodecanoate) transport via facilitated irreversible diffusion, periplasmatic | laurate [periplasm] <-> laurate [cytosol] | several | - | - | -
Gemcitabine diffusion extracellular to periplasm | Gemcitabine [extracellular space] <-> Gemcitabine [periplasm] | several | - | - | -
Gemcitabine (2,2-difluorodeoxycytidine) Purine nucleoside ABC transporter, periplasmatic | ATP [cytosol] + Gemcitabine [periplasm] + Water [cytosol] -> ADP [cytosol] + Gemcitabine [cytosol] + proton [cytosol] + hydrogenphosphate [cytosol] | several | - | - | -
2,2-Difluorodeoxyuridine export, periplasmatic | 2,2-Difluorodeoxyuridine [cytosol] -> 2,2-Difluorodeoxyuridine [periplasm] | several | - | - | -
2,2-Difluorodeoxyuridine diffusion extracellular to periplasm | 2,2-Difluorodeoxyuridine [extracellular space] <-> 2,2-Difluorodeoxyuridine [periplasm] | several | - | - | -
Deoxyguanosine diffusion extracellular to periplasm | Deoxyguanosine [extracellular space] <-> Deoxyguanosine [periplasm] | several | - | - | -
deoxyguanosine transport in via proton symport, periplasmatic | Deoxyguanosine [periplasm] + proton [periplasm] -> Deoxyguanosine [cytosol] + proton [cytosol] | several | - | - | -
Deoxyinosine diffusion extracellular to periplasm | Deoxyinosine [extracellular space] <-> Deoxyinosine [periplasm] | several | - | - | -
deoxyinosine transport in via proton symport, periplasmatic | Deoxyinosine [periplasm] + proton [periplasm] -> Deoxyinosine [cytosol] + proton [cytosol] | several | - | - | -
2-deoxy-D-ribose diffusion extracellular to periplasm | 2-deoxy-D-ribose [extracellular space] <-> 2-deoxy-D-ribose [periplasm] | several | - | - | -
Deoxyribose transport via ABC system, periplasmatic | ATP [cytosol] + 2-deoxy-D-ribose [periplasm] + Water [cytosol] -> ADP [cytosol] + 2-deoxy-D-ribose [cytosol] + proton [cytosol] + hydrogenphosphate [cytosol] | several | - | - | -
Deoxyuridine diffusion extracellular to periplasm | Deoxyuridine [extracellular space] <-> Deoxyuridine [periplasm] | several | - | - | -
deoxyuridine transport in via proton symport, periplasmatic | Deoxyuridine [periplasm] + proton [periplasm] -> Deoxyuridine [cytosol] + proton [cytosol] | several | - | - | -
Fe2+ diffusion extracellular to periplasm | Fe2+ [extracellular space] <-> Fe2+ [periplasm] | several | - | - | -
iron (II) transport via ABC system, periplasmatic | ATP [cytosol] + Fe2+ [periplasm] + Water [cytosol] -> ADP [cytosol] + Fe2+ [cytosol] + proton [cytosol] + hydrogenphosphate [cytosol] | several | - | - | -
Fe3+ diffusion extracellular to periplasm | Fe3+ [extracellular space] <-> Fe3+ [periplasm] | several | - | - | -
iron (III) transport via ABC system, periplasmatic | ATP [cytosol] + Fe3+ [periplasm] + Water [cytosol] -> ADP [cytosol] + Fe3+ [cytosol] + proton [cytosol] + hydrogenphosphate [cytosol] | several | 3.6.3.30 | - | -
Formate diffusion extracellular to periplasm | Formate [extracellular space] <-> Formate [periplasm] | several | - | - | -
formate transport via diffusion, periplasmatic | Formate [periplasm] <-> Formate [cytosol] | several | - | - | -
D-Fructose diffusion extracellular to periplasm | D-Fructose [extracellular space] <-> D-Fructose [periplasm] | several | - | - | -
D-fructose transport via PEP:Pyr PTS, periplasmatic | D-Fructose [periplasm] + Phosphoenolpyruvate [cytosol] -> D-Fructose 1-phosphate [cytosol] + Pyruvate [cytosol] | several | - | - | -
Fumarate diffusion extracellular to periplasm | Fumarate [extracellular space] <-> Fumarate [periplasm] | several | - | - | -
fumarate irreversible transport via symport, periplasmatic | Fumarate [periplasm] + proton [periplasm] -> Fumarate [cytosol] + proton [cytosol] | several | - | - | -
D-Galactose diffusion extracellular to periplasm | D-Galactose [extracellular space] <-> D-Galactose [periplasm] | several | - | - | -
D-galactose transport via ABC system, periplasmatic | ATP [cytosol] + D-Galactose [periplasm] + Water [cytosol] -> ADP [cytosol] + D-Galactose [cytosol] + proton [cytosol] + hydrogenphosphate [cytosol] | several | 3.6.3.17 | - | -
D-glucose diffusion extracellular to periplasm | D-glucose [extracellular space] <-> D-glucose [periplasm] | several | - | - | -
D-glucose transport via ABC system, periplasmatic | ATP [cytosol] + D-glucose [periplasm] + Water [cytosol] -> ADP [cytosol] + D-glucose [cytosol] + proton [cytosol] + hydrogenphosphate [cytosol] | several | 3.6.3.17 | - | -
L-glutamine diffusion extracellular to periplasm | L-glutamine [extracellular space] <-> L-glutamine [periplasm] | several | - | - | -
L-glutamate diffusion extracellular to periplasm | L-glutamate [extracellular space] <-> L-glutamate [periplasm] | several | - | - | -
L-glutamate transport via proton symport, reversible, periplasmatic | L-glutamate [periplasm] + proton [periplasm] <-> L-glutamate [cytosol] + proton [cytosol] | several | - | - | -
Major Facilitator (Mfs) Tcdb:2.A.18.6.3, periplasmatic | L-glutamate [periplasm] + Sodium [periplasm] -> L-glutamate [cytosol] + Sodium [cytosol] | several | - | - | -
Glycyl-L-asparagine diffusion extracellular to periplasm | Glycyl-L-asparagine [extracellular space] <-> Glycyl-L-asparagine [periplasm] | several | - | - | -
Glycyl-L-asparagine transport via ABC system, periplasmatic | ATP [cytosol] + Glycyl-L-asparagine [periplasm] + Water [cytosol] -> ADP [cytosol] + Glycyl-L-asparagine [cytosol] + proton [cytosol] + hydrogenphosphate [cytosol] | several | - | - | -
Glycyl-L-aspartate diffusion extracellular to periplasm | Glycyl-L-aspartate [extracellular space] <-> Glycyl-L-aspartate [periplasm] | several | - | - | -
Glycyl-L-aspartate transport via ABC system, periplasmatic | ATP [cytosol] + Glycyl-L-aspartate [periplasm] + Water [cytosol] -> ADP [cytosol] + Glycyl-L-aspartate [cytosol] + proton [cytosol] + hydrogenphosphate [cytosol] | several | - | - | -
glycine betaine diffusion extracellular to periplasm | glycine betaine [extracellular space] <-> glycine betaine [periplasm] | several | - | - | -
Glycine betaine transport via ABC system, periplasmatic | ATP [cytosol] + glycine betaine [periplasm] + Water [cytosol] -> ADP [cytosol] + glycine betaine [cytosol] + proton [cytosol] + hydrogenphosphate [cytosol] | several | - | - | -
Glycerol 3-phosphate diffusion extracellular to periplasm | Glycerol 3-phosphate [extracellular space] <-> Glycerol 3-phosphate [periplasm] | several | - | - | -
sn-Glycerol 3-phosphate transport via ABC system, periplasmatic | ATP [cytosol] + Glycerol 3-phosphate [periplasm] + Water [cytosol] -> ADP [cytosol] + Glycerol 3-phosphate [cytosol] + proton [cytosol] + hydrogenphosphate [cytosol] | several | 3.6.3.20 | - | -
Gly-Cys diffusion extracellular to periplasm | Gly-Cys [extracellular space] <-> Gly-Cys [periplasm] | several | - | - | -
Gly-Cys ABC transporter, periplasmatic | ATP [cytosol] + Gly-Cys [periplasm] + Water [cytosol] -> ADP [cytosol] + Gly-Cys [cytosol] + proton [cytosol] + hydrogenphosphate [cytosol] | several | - | - | -
Glycyl-L-glutamine diffusion extracellular to periplasm | Glycyl-L-glutamine [extracellular space] <-> Glycyl-L-glutamine [periplasm] | several | - | - | -
Glycyl-L-glutamine transport via ABC system, periplasmatic | ATP [cytosol] + Glycyl-L-glutamine [periplasm] + Water [cytosol] -> ADP [cytosol] + Glycyl-L-glutamine [cytosol] + proton [cytosol] + hydrogenphosphate [cytosol] | several | - | - | -
Glycyl-L-glutamate diffusion extracellular to periplasm | Glycyl-L-glutamate [extracellular space] <-> Glycyl-L-glutamate [periplasm] | several | - | - | -
Glycyl-L-glutamate transport via ABC system, periplasmatic | ATP [cytosol] + Glycyl-L-glutamate [periplasm] + Water [cytosol] -> ADP [cytosol] + Glycyl-L-glutamate [cytosol] + proton [cytosol] + hydrogenphosphate [cytosol] | several | - | - | -
Glycylleucine diffusion extracellular to periplasm | Glycylleucine [extracellular space] <-> Glycylleucine [periplasm] | several | - | - | -
Transport of Glycylleucine by the Apical Pept1 Amino Acid Transporters, periplasmatic | Glycylleucine [periplasm] + proton [periplasm] -> Glycylleucine [cytosol] + proton [cytosol] | several | - | - | -
Glycyl-L-methionine diffusion extracellular to periplasm | Glycyl-L-methionine [extracellular space] <-> Glycyl-L-methionine [periplasm] | several | - | - | -
Glycyl-L-methionine transport via ABC system, periplasmatic | ATP [cytosol] + Glycyl-L-methionine [periplasm] + Water [cytosol] -> ADP [cytosol] + Glycyl-L-methionine [cytosol] + proton [cytosol] + hydrogenphosphate [cytosol] | several | - | - | -
Glycylphenylalanine diffusion extracellular to periplasm | Glycylphenylalanine [extracellular space] <-> Glycylphenylalanine [periplasm] | several | - | - | -
Glycyl-L-phenylalanine transport via ABC system, periplasmatic | ATP [cytosol] + Glycylphenylalanine [periplasm] + Water [cytosol] -> ADP [cytosol] + Glycylphenylalanine [cytosol] + proton [cytosol] + hydrogenphosphate [cytosol] | several | - | - | -
Glycylproline diffusion extracellular to periplasm | Glycylproline [extracellular space] <-> Glycylproline [periplasm] | several | - | - | -
Glycyl-L-proline transport via ABC system, periplasmatic | ATP [cytosol] + Glycylproline [periplasm] + Water [cytosol] -> ADP [cytosol] + Glycylproline [cytosol] + proton [cytosol] + hydrogenphosphate [cytosol] | several | - | - | -
Glycyl-L-tyrosine diffusion extracellular to periplasm | Glycyl-L-tyrosine [extracellular space] <-> Glycyl-L-tyrosine [periplasm] | several | - | - | -
Glycyl-L-tyrosine transport via ABC system, periplasmatic | ATP [cytosol] + Glycyl-L-tyrosine [periplasm] + Water [cytosol] -> ADP [cytosol] + Glycyl-L-tyrosine [cytosol] + proton [cytosol] + hydrogenphosphate [cytosol] | several | - | - | -
Glycine diffusion extracellular to periplasm | Glycine [extracellular space] <-> Glycine [periplasm] | several | - | - | -
glycine reversible transport via sodium symport, periplasmatic | Glycine [periplasm] + Sodium [periplasm] <-> Glycine [cytosol] + Sodium [cytosol] | several | - | - | -
Guanosine diffusion extracellular to periplasm | Guanosine [extracellular space] <-> Guanosine [periplasm] | several | - | - | -
Guanosine Transport in via Proton Symport Reversible, periplasmatic | Guanosine [periplasm] + proton [periplasm] <-> Guanosine [cytosol] + proton [cytosol] | several | - | - | -
Water diffusion extracellular to periplasm | Water [extracellular space] <-> Water [periplasm] | several | - | - | -
H2O Transport via Diffusion, periplasmatic | Water [periplasm] <-> Water [cytosol] | several | - | - | -
Mercury (Hg+2) ABC transporter, periplasmatic | ATP [cytosol] + Water [cytosol] + Hg2+ [cytosol] -> ADP [cytosol] + proton [cytosol] + Hg2+ [periplasm] + hydrogenphosphate [cytosol] | several | - | - | -
Hg2+ diffusion extracellular to periplasm | Hg2+ [extracellular space] <-> Hg2+ [periplasm] | several | - | - | -
Hypoxanthine diffusion extracellular to periplasm | Hypoxanthine [extracellular space] <-> Hypoxanthine [periplasm] | several | - | - | -
Hypoxanthine transport irreversible, periplasmatic | Hypoxanthine [periplasm] -> Hypoxanthine [cytosol] | several | - | - | -
proton diffusion extracellular to periplasm | proton [extracellular space] <-> proton [periplasm] | several | - | - | -
L-isoleucine diffusion extracellular to periplasm | L-isoleucine [extracellular space] <-> L-isoleucine [periplasm] | several | - | - | -
L-isoleucine reversible transport via proton symport, periplasmatic | proton [periplasm] + L-isoleucine [periplasm] <-> proton [cytosol] + L-isoleucine [cytosol] | several | - | - | -
Transport of L-Isoleucine  via Sodium Symport, periplasmatic | L-isoleucine [periplasm] + Sodium [periplasm] -> L-isoleucine [cytosol] + Sodium [cytosol] | several | - | - | -
Inosine diffusion extracellular to periplasm | Inosine [extracellular space] <-> Inosine [periplasm] | several | - | - | -
Inosine Transport in via Proton Symport, Reversible, periplasmatic | proton [periplasm] + Inosine [periplasm] <-> proton [cytosol] + Inosine [cytosol] | several | - | - | -
potassium diffusion extracellular to periplasm | potassium [extracellular space] <-> potassium [periplasm] | several | - | - | -
potassium transport via uniport reversible (facilitated diffusion), periplasmatic | potassium [periplasm] <-> potassium [cytosol] | several | - | - | -
potassium proton antiporter irreversible, periplasmatic | proton [periplasm] + potassium [cytosol] -> proton [cytosol] + potassium [periplasm] | several | - | - | -
D-lactate diffusion extracellular to periplasm | D-lactate [extracellular space] <-> D-lactate [periplasm] | several | - | - | -
D-Lactate Transport via Proton Symport, periplasmatic | proton [periplasm] + D-lactate [periplasm] <-> proton [cytosol] + D-lactate [cytosol] | several | - | - | -
L-leucine diffusion extracellular to periplasm | L-leucine [extracellular space] <-> L-leucine [periplasm] | several | - | - | -
L-leucine reversible transport via proton symport, periplasmatic | proton [periplasm] + L-leucine [periplasm] <-> proton [cytosol] + L-leucine [cytosol] | several | - | - | -
Transport of L-Leucine via Sodium Symport, periplasmatic | L-leucine [periplasm] + Sodium [periplasm] -> L-leucine [cytosol] + Sodium [cytosol] | several | - | - | -
Maltohexaose diffusion extracellular to periplasm | Maltohexaose [extracellular space] <-> Maltohexaose [periplasm] | several | - | - | -
maltohexaose transport via ABC system, periplasmatic | ATP [cytosol] + Water [cytosol] + Maltohexaose [periplasm] -> ADP [cytosol] + proton [cytosol] + Maltohexaose [cytosol] + hydrogenphosphate [cytosol] | several | - | - | -
maltotriose diffusion extracellular to periplasm | maltotriose [extracellular space] <-> maltotriose [periplasm] | several | - | - | -
Maltotriose transport via ABC system, periplasmatic | ATP [cytosol] + Water [cytosol] + maltotriose [periplasm] -> ADP [cytosol] + proton [cytosol] + maltotriose [cytosol] + hydrogenphosphate [cytosol] | several | 3.6.3 | - | -
Maltose diffusion extracellular to periplasm | Maltose [extracellular space] <-> Maltose [periplasm] | several | - | - | -
maltose transport via ABC system, periplasmatic | ATP [cytosol] + Water [cytosol] + Maltose [periplasm] -> ADP [cytosol] + proton [cytosol] + Maltose [cytosol] + hydrogenphosphate [cytosol] | several | 3.6.3.19 | - | -
methanol diffusion extracellular to periplasm | methanol [extracellular space] <-> methanol [periplasm] | several | - | - | -
Methanol Diffusion, periplasmatic | methanol [periplasm] <-> methanol [cytosol] | several | - | - | -
L-methionyl-L-alanine diffusion extracellular to periplasm | L-methionyl-L-alanine [extracellular space] <-> L-methionyl-L-alanine [periplasm] | several | - | - | -
L-methionyl-L-alanine transport via ABC system, periplasmatic | ATP [cytosol] + Water [cytosol] + L-methionyl-L-alanine [periplasm] -> ADP [cytosol] + proton [cytosol] + L-methionyl-L-alanine [cytosol] + hydrogenphosphate [cytosol] | several | - | - | -
L-methionine-R-sulfoxide diffusion extracellular to periplasm | L-methionine-R-sulfoxide [extracellular space] <-> L-methionine-R-sulfoxide [periplasm] | several | - | - | -
L-methionine R-oxide transport via ABC system, periplasmatic | ATP [cytosol] + Water [cytosol] + L-methionine-R-sulfoxide [periplasm] -> ADP [cytosol] + proton [cytosol] + L-methionine-R-sulfoxide [cytosol] + hydrogenphosphate [cytosol] | several | - | - | -
L-Methionine Sulfoxide diffusion extracellular to periplasm | L-Methionine Sulfoxide [extracellular space] <-> L-Methionine Sulfoxide [periplasm] | several | - | - | -
L-methionine S-oxide transport via ABC system, periplasmatic | ATP [cytosol] + Water [cytosol] + L-Methionine Sulfoxide [periplasm] -> ADP [cytosol] + proton [cytosol] + L-Methionine Sulfoxide [cytosol] + hydrogenphosphate [cytosol] | several | - | - | -
D-Methionine diffusion extracellular to periplasm | D-Methionine [extracellular space] <-> D-Methionine [periplasm] | several | - | - | -
D-methionine transport via ABC system, periplasmatic | ATP [cytosol] + Water [cytosol] + D-Methionine [periplasm] -> ADP [cytosol] + proton [cytosol] + D-Methionine [cytosol] + hydrogenphosphate [cytosol] | several | - | - | -
L-methionine diffusion extracellular to periplasm | L-methionine [extracellular space] <-> L-methionine [periplasm] | several | - | - | -
L-methionine transport via ABC system, periplasmatic | ATP [cytosol] + Water [cytosol] + L-methionine [periplasm] -> ADP [cytosol] + proton [cytosol] + L-methionine [cytosol] + hydrogenphosphate [cytosol] | several | - | - | -
magnesium diffusion extracellular to periplasm | magnesium [extracellular space] <-> magnesium [periplasm] | several | - | - | -
magnesium transport via ABC system, periplasmatic | ATP [cytosol] + Water [cytosol] + magnesium [periplasm] -> ADP [cytosol] + proton [cytosol] + magnesium [cytosol] + hydrogenphosphate [cytosol] | several | - | - | -
magnesium transport in/out via permease (no H+), periplasmatic | magnesium [cytosol] <-> magnesium [periplasm] | several | - | - | -
Mn2+ diffusion extracellular to periplasm | Mn2+ [extracellular space] <-> Mn2+ [periplasm] | several | - | - | -
manganese transport via ABC system, periplasmatic | ATP [cytosol] + Water [cytosol] + Mn2+ [periplasm] -> ADP [cytosol] + proton [cytosol] + Mn2+ [cytosol] + hydrogenphosphate [cytosol] | several | - | - | -
Sodium diffusion extracellular to periplasm | Sodium [extracellular space] <-> Sodium [periplasm] | several | - | - | -
Nicotinate diffusion extracellular to periplasm | Nicotinate [extracellular space] <-> Nicotinate [periplasm] | several | - | - | -
Uptake of Nicotinic Acid , periplasmatic | Nicotinate [periplasm] -> Nicotinate [cytosol] | several | - | - | -
Sodium Proton Antiporter (H:Na Is 1:1), periplasmatic | proton [periplasm] + Sodium [cytosol] <-> proton [cytosol] + Sodium [periplasm] | several | - | - | -
Nitrosochloramphenicol diffusion extracellular to periplasm | Nitrosochloramphenicol [extracellular space] <-> Nitrosochloramphenicol [periplasm] | several | - | - | -
Nitrosochloramphenicol transport, reversible, hypothetical reaction, periplasmatic | Nitrosochloramphenicol [periplasm] <-> Nitrosochloramphenicol [cytosol] | several | - | - | -
Transport of Ammonium ion, periplasmatic | Ammonium [periplasm] <-> Ammonium [cytosol] | several | - | - | -
Ammonium diffusion extracellular to periplasm | Ammonium [extracellular space] <-> Ammonium [periplasm] | several | - | - | -
Nitrazepam, Benzalin, Neozepam diffusion extracellular to periplasm | Nitrazepam, Benzalin, Neozepam [extracellular space] <-> Nitrazepam, Benzalin, Neozepam [periplasm] | several | - | - | -
Nitrazepam transport, reversible, hypothetical reaction, periplasmatic | Nitrazepam, Benzalin, Neozepam [periplasm] <-> Nitrazepam, Benzalin, Neozepam [cytosol] | several | - | - | -
O2 diffusion extracellular to periplasm | O2 [extracellular space] <-> O2 [periplasm] | several | - | - | -
O2 Transport (Diffusion), periplasmatic | O2 [periplasm] <-> O2 [cytosol] | several | - | - | -
Lead diffusion extracellular to periplasm | Lead [extracellular space] <-> Lead [periplasm] | several | - | - | -
Lead (Pb+2) ABC transporter, periplasmatic | ATP [cytosol] + Water [cytosol] + Lead [cytosol] -> ADP [cytosol] + proton [cytosol] + Lead [periplasm] + hydrogenphosphate [cytosol] | several | - | - | -
p-Cresol diffusion extracellular to periplasm | p-Cresol [extracellular space] <-> p-Cresol [periplasm] | several | - | - | -
p-cresol transport via proton symport, periplasmatic | proton [periplasm] + p-Cresol [periplasm] <-> proton [cytosol] + p-Cresol [cytosol] | several | - | - | -
L-phenylalanine diffusion extracellular to periplasm | L-phenylalanine [extracellular space] <-> L-phenylalanine [periplasm] | several | - | - | -
Pimelate diffusion extracellular to periplasm | Pimelate [extracellular space] <-> Pimelate [periplasm] | several | - | - | -
pimelate transport via diffusion, reversible, periplasmatic | Pimelate [periplasm] <-> Pimelate [cytosol] | several | - | - | -
phosphate transport via ABC system, periplasmatic | ATP [cytosol] + Water [cytosol] + hydrogenphosphate [periplasm] -> ADP [cytosol] + proton [cytosol] + 2 hydrogenphosphate [cytosol] | several | - | - | -
PIt6b irreversible, periplasmatic | proton [periplasm] + hydrogenphosphate [periplasm] -> proton [cytosol] + hydrogenphosphate [cytosol] | several | - | - | -
PIt7ir, periplasmatic | 3 Sodium [periplasm] + hydrogenphosphate [periplasm] -> 3 Sodium [cytosol] + hydrogenphosphate [cytosol] | several | - | - | -
hydrogenphosphate diffusion extracellular to periplasm | hydrogenphosphate [extracellular space] <-> hydrogenphosphate [periplasm] | several | - | - | -
(R)-Pantothenate diffusion extracellular to periplasm | (R)-Pantothenate [extracellular space] <-> (R)-Pantothenate [periplasm] | several | - | - | -
Pantothenate sodium symporter, periplasmatic | Sodium [periplasm] + (R)-Pantothenate [periplasm] -> Sodium [cytosol] + (R)-Pantothenate [cytosol] | several | - | - | -
Diphosphate exporter, periplasmatic | Diphosphate [cytosol] -> Diphosphate [periplasm] | several | - | - | -
Diphosphate diffusion extracellular to periplasm | Diphosphate [extracellular space] <-> Diphosphate [periplasm] | several | - | - | -
L-proline diffusion extracellular to periplasm | L-proline [extracellular space] <-> L-proline [periplasm] | several | - | - | -
L-proline transport via ABC system, periplasmatic | ATP [cytosol] + Water [cytosol] + L-proline [periplasm] -> ADP [cytosol] + proton [cytosol] + hydrogenphosphate [cytosol] + L-proline [cytosol] | several | - | - | -
proline transporter, periplasmatic | Sodium [periplasm] + L-proline [periplasm] <-> Sodium [cytosol] + L-proline [cytosol] | several | - | - | -
Putrescine diffusion extracellular to periplasm | Putrescine [extracellular space] <-> Putrescine [periplasm] | several | - | - | -
Putrescine-ABC transport, periplasmatic | ATP [cytosol] + Water [cytosol] + Putrescine [periplasm] -> ADP [cytosol] + proton [cytosol] + hydrogenphosphate [cytosol] + Putrescine [cytosol] | several | 3.6.3.31 | - | -
R406 diffusion extracellular to periplasm | R406 [extracellular space] <-> R406 [periplasm] | several | - | - | -
R788 (Fostamatinib) diffusion extracellular to periplasm | R788 (Fostamatinib) [extracellular space] <-> R788 (Fostamatinib) [periplasm] | several | - | - | -
D-ribose diffusion extracellular to periplasm | D-ribose [extracellular space] <-> D-ribose [periplasm] | several | - | - | -
D-ribose transport via ABC system, periplasmatic | ATP [cytosol] + Water [cytosol] + D-ribose [periplasm] -> ADP [cytosol] + proton [cytosol] + hydrogenphosphate [cytosol] + D-ribose [cytosol] | several | 3.6.3.17 | - | -
D-ribose transport out via ABC system, periplasmatic | ATP [cytosol] + Water [cytosol] + D-ribose [cytosol] -> ADP [cytosol] + proton [cytosol] + hydrogenphosphate [cytosol] + D-ribose [periplasm] | several | - | - | -
Salicin diffusion extracellular to periplasm | Salicin [extracellular space] <-> Salicin [periplasm] | several | - | - | -
salicin transport via PEP:Pyr PTS, periplasmatic | Phosphoenolpyruvate [cytosol] + Salicin [periplasm] -> Pyruvate [cytosol] + Salicin 6-phosphate [cytosol] | several | - | - | -
sulfate diffusion extracellular to periplasm | sulfate [extracellular space] <-> sulfate [periplasm] | several | - | - | -
sulfate transport in via proton symport, periplasmatic | proton [periplasm] + sulfate [periplasm] <-> proton [cytosol] + sulfate [cytosol] | several | - | - | -
Active Transport, periplasmatic | ATP [cytosol] + Water [cytosol] + sulfate [cytosol] -> ADP [cytosol] + proton [cytosol] + hydrogenphosphate [cytosol] + sulfate [periplasm] | several | - | - | -
Spermidine diffusion extracellular to periplasm | Spermidine [extracellular space] <-> Spermidine [periplasm] | several | - | - | -
spermidine transport via ABC system, periplasmatic | ATP [cytosol] + Water [cytosol] + Spermidine [periplasm] -> ADP [cytosol] + proton [cytosol] + hydrogenphosphate [cytosol] + Spermidine [cytosol] | several | 3.6.3.31 | - | -
Succinate diffusion extracellular to periplasm | Succinate [extracellular space] <-> Succinate [periplasm] | several | - | - | -
succinate transport via proton symport, periplasmatic | proton [periplasm] + Succinate [periplasm] <-> proton [cytosol] + Succinate [cytosol] | several | - | - | -
Thiamin diffusion extracellular to periplasm | Thiamin [extracellular space] <-> Thiamin [periplasm] | several | - | - | -
Thiamine Transport in via Proton Antiport, periplasmatic | proton [cytosol] + Thiamin [periplasm] <-> proton [periplasm] + Thiamin [cytosol] | several | - | - | -
Thymidine diffusion extracellular to periplasm | Thymidine [extracellular space] <-> Thymidine [periplasm] | several | - | - | -
Thymidine Transport in via Proton Symport Reversible, periplasmatic | proton [periplasm] + Thymidine [periplasm] <-> proton [cytosol] + Thymidine [cytosol] | several | - | - | -
tetradecanoate (n-C14:0) diffusion extracellular to periplasm | tetradecanoate (n-C14:0) [extracellular space] <-> tetradecanoate (n-C14:0) [periplasm] | several | - | - | -
Tetradecanoate (Transport), periplasmatic | tetradecanoate (n-C14:0) [periplasm] <-> tetradecanoate (n-C14:0) [cytosol] | several | - | - | -
uracil diffusion extracellular to periplasm | uracil [extracellular space] <-> uracil [periplasm] | several | - | - | -
uracil transport in via proton symport, periplasmatic | proton [periplasm] + uracil [periplasm] -> proton [cytosol] + uracil [cytosol] | several | - | - | -
Uridine diffusion extracellular to periplasm | Uridine [extracellular space] <-> Uridine [periplasm] | several | - | - | -
Uridine Transport in via Proton Symport Reversible, periplasmatic | proton [periplasm] + Uridine [periplasm] <-> proton [cytosol] + Uridine [cytosol] | several | - | - | -
L-valine diffusion extracellular to periplasm | L-valine [extracellular space] <-> L-valine [periplasm] | several | - | - | -
L-valine reversible transport via proton symport, periplasmatic | proton [periplasm] + L-valine [periplasm] <-> proton [cytosol] + L-valine [cytosol] | several | - | - | -
L-Valine Transport in via Sodium Symport, periplasmatic | Sodium [periplasm] + L-valine [periplasm] -> Sodium [cytosol] + L-valine [cytosol] | several | - | - | -
aldehydo-D-xylose diffusion extracellular to periplasm | aldehydo-D-xylose [extracellular space] <-> aldehydo-D-xylose [periplasm] | several | - | - | -
D-xylose transport via ABC system, periplasmatic | ATP [cytosol] + Water [cytosol] + aldehydo-D-xylose [periplasm] -> ADP [cytosol] + proton [cytosol] + hydrogenphosphate [cytosol] + aldehydo-D-xylose [cytosol] | several | - | - | -
D-Xylose Reversible Transport, periplasmatic | aldehydo-D-xylose [periplasm] <-> aldehydo-D-xylose [cytosol] | several | - | - | -
Zinc diffusion extracellular to periplasm | Zinc [extracellular space] <-> Zinc [periplasm] | several | - | - | -
zinc transport via ABC system, periplasmatic | ATP [cytosol] + Water [cytosol] + Zinc [periplasm] -> ADP [cytosol] + proton [cytosol] + hydrogenphosphate [cytosol] + Zinc [cytosol] | several | 3.6.3.5 | - | -